Organism: Zea mays M162W
Source: MaizeGDB_E2P2_M162W E2P2 pathway table (computationally predicted pathway/genome database)

Reaction steps:
1. L-serine + acetyl-CoA => O-acetyl-L-serine + coenzyme A (EC 2.3.1.30)
   enzyme: serine O-acetyltransferase, encoded by Zm00033ab003110, Zm00033ab009020, Zm00033ab211530, Zm00033ab310820, Zm00033ab339860, Zm00033ab383230
2. O-acetyl-L-serine + hydrogen sulfide => L-cysteine + acetate + H+ (EC 2.5.1.47)
   enzyme: cysteine synthase, encoded by Zm00033ab009660, Zm00033ab034270, Zm00033ab043680, Zm00033ab087410, Zm00033ab093300, Zm00033ab134030, Zm00033ab158410, Zm00033ab354020, Zm00033ab398710, Zm00033ab398840, Zm00033ab398850, Zm00033ab398860, Zm00033ab398890

Genes (19): Zm00033ab003110, Zm00033ab009020, Zm00033ab211530, Zm00033ab310820, Zm00033ab339860, Zm00033ab383230, Zm00033ab009660, Zm00033ab034270, Zm00033ab043680, Zm00033ab087410, Zm00033ab093300, Zm00033ab134030, Zm00033ab158410, Zm00033ab354020, Zm00033ab398710, Zm00033ab398840, Zm00033ab398850, Zm00033ab398860, Zm00033ab398890

Pathway name: L-cysteine biosynthesis I

Identifier: CYSTSYN-PWY
Pathway class: L-cysteine Biosynthesis
Linked pathways: L-cysteine -> L-methionine biosynthesis I; L-serine -> L-serine biosynthesis I
Evidence in the reference record: experimental

Summary (from the reference record of this pathway):
Cysteine biosynthesis represents the final step of sulfate assimilatory reduction and the sole entry point of reduced sulfur into an organic form in plants. Serine provides the amino acid backbone for cysteine synthesis which proceeds via the acetyl-activated intermediate O-acetylserine. Cysteine is not only a protein constituent, but a substrate for methionine biosynthesis, and a precursor for the synthesis of essential molecules such as glutathione, thiamine, biotin and coenzyme A. Both enzymes and the whole pathway occur in plastids, cytosol, and mitochondria. There are possible cross-talk and compensation of cysteine biosynthesis among the three subcellular locations[PMID 17293560]. Regulation mechanisms (reviewed in[PMID 16386330]): SAT activity limits the rate of cysteine formation. The cytosolic SAT isoforms are feedback inhibited by cysteine. In addition, SAT activity is regulated via the cysteine synthase complex (CSC) which consists of a dimmer of homotrimer SAT and a homodimer OAS-TL. By forming the complex, SAT becomes active whereas OAS-TL becomes inactive. When sulfide is in limited supply and OAS accumulates, it triggers the dissociation of the CSC complex. Thus SAT becomes inactive and consequently the consumption of serine and acetyl-CoA stops. The Arabidopsis genome contains five SAT genes and nine OAS-TL genes. SAT1, 3 and 5 are the predominantly expressed isoforms. The high Km of SAT2 and 4 suggests these two isoforms not likely important for cysteine biosynthesis in vivo[PMID 15579666]. OAS-TL A1, B and C are the three most expressed OAS-TL genes and the activities of the three isoforms have been characterized[PMID 10940562].
